L-homocysteine biosynthesis in Mongoliibacter ruber

Class: Amino-acid biosynthesis. Proteins placed by automatic annotation (unreviewed entries).

Sub-pathway: L-homocysteine from S-adenosyl-L-homocysteine
Step 1 of 1: adenosylhomocysteinase (EC 3.13.2.1). Genes: ahcY (CLW00_1135, A0A2T0WEX2)
  S-adenosyl-L-homocysteine + H2O = L-homocysteine + adenosine [RHEA:21708]
